beta-Alanine metabolism in Aeromonas bestiarum
Subsystem of Aeromonas_bestiarum_S9_bc9_testmultiplegenomes (TheMEMOLab/SalmonMicrobialGenomeAtlas_SMGA), a genome-scale metabolic model of Aeromonas bestiarum. It holds 4 reactions and 7 genes.
The model file names no subsystems; reactions are grouped by the subsystem or pathway that their identifiers have in BiGG, VMH, KEGG or MetaCyc, so a group may be only a fragment of its pathway.

- Nicotinamide adenine dinucleotide + Coenzyme A + Malonate semialdehyde ⇌ CO2 + Nicotinamide adenine dinucleotide - reduced + Acetyl-CoA in the cytosol. 3 Oxopropanoate NAD plus oxidoreductase decarboxylating CoA acetylating (EC 1.2.1.18, 1.2.1.27), encoded by Aeromonas_bestiarum_S9_bc9__testmultiplegenomes.RAST.CDS.1548.
- L-Alanine + Malonate semialdehyde ⇌ Pyruvate + Beta-Alanine in the cytosol. L Alanine 3 oxopropanoate aminotransferase (EC 2.6.1.18), encoded by Aeromonas_bestiarum_S9_bc9__testmultiplegenomes.RAST.CDS.3460 or Aeromonas_bestiarum_S9_bc9__testmultiplegenomes.RAST.CDS.3809.
- 2 H+ + Nicotinamide adenine dinucleotide - reduced + Beta-Alanine ⇌ H2O + Nicotinamide adenine dinucleotide + Beta-Aminopropion aldehyde in the cytosol. 3 aminopropanal NAD plus oxidoreductase (EC 1.2.1.-, 1.2.1.19, 1.2.1.3), encoded by Aeromonas_bestiarum_S9_bc9__testmultiplegenomes.RAST.CDS.3462 or Aeromonas_bestiarum_S9_bc9__testmultiplegenomes.RAST.CDS.2372 or Aeromonas_bestiarum_S9_bc9__testmultiplegenomes.RAST.CDS.2042.
- ATP + Beta-Alanine + pant_R → 2 H+ + Diphosphate + AMP + pnto_R in the cytosol. Pantoate beta alanine ligase AMP forming (EC 6.3.2.1), encoded by Aeromonas_bestiarum_S9_bc9__testmultiplegenomes.RAST.CDS.4438.

Genes: Aeromonas_bestiarum_S9_bc9__testmultiplegenomes.RAST.CDS.1548, Aeromonas_bestiarum_S9_bc9__testmultiplegenomes.RAST.CDS.3462, Aeromonas_bestiarum_S9_bc9__testmultiplegenomes.RAST.CDS.2372, Aeromonas_bestiarum_S9_bc9__testmultiplegenomes.RAST.CDS.2042, Aeromonas_bestiarum_S9_bc9__testmultiplegenomes.RAST.CDS.3460, Aeromonas_bestiarum_S9_bc9__testmultiplegenomes.RAST.CDS.3809, Aeromonas_bestiarum_S9_bc9__testmultiplegenomes.RAST.CDS.4438